Histidine biosynthesis in Maliibacterium massiliense Marseille-P3954

Genome GCF_900604345.1 (Clostridia); 10 of 11 orthologous groups present.

- PrsA, Phosphoribosylpyrophosphate synthetase (COG0462; EC 2.7.6.1): ED704_RS10000 (WP_243108466.1, 402 aa)
  D-ribose 5-phosphate + ATP = 5-phospho-alpha-D-ribose 1-diphosphate + AMP + H(+)
- HisG, ATP phosphoribosyltransferase (COG0040; EC 2.4.2.17): ED704_RS10330 (WP_122013327.1, 212 aa)
  1-(5-phospho-beta-D-ribosyl)-ATP + diphosphate = 5-phospho-alpha-D-ribose 1-diphosphate + ATP
- HisI2, Phosphoribosyl-ATP pyrophosphohydrolase (COG0140; EC 3.6.1.31): ED704_RS10350 (WP_122013331.1, 223 aa)
  1-(5-phospho-beta-D-ribosyl)-ATP + H2O = 1-(5-phospho-beta-D-ribosyl)-5'-AMP + diphosphate + H(+)
- HisI1, Phosphoribosyl-AMP cyclohydrolase (COG0139; EC 3.5.4.19): ED704_RS10350 (WP_122013331.1, 223 aa)
  1-(5-phospho-beta-D-ribosyl)-5'-AMP + H2O = 1-(5-phospho-beta-D-ribosyl)-5-[(5-phospho-beta-D-ribosylamino)methylideneamino]imidazole-4-carboxamide
- HisA, Phosphoribosylformimino-5-aminoimidazole carboxamide ribonucleotide (ProFAR) isomerase (COG0106; EC 5.3.1.16): ED704_RS10345 (WP_122013330.1, 237 aa)
  1-(5-phospho-beta-D-ribosyl)-5-[(5-phospho-beta-D-ribosylamino)methylideneamino]imidazole-4-carboxamide = 5-[(5-phospho-1-deoxy-D-ribulos-1-ylimino)methylamino]-1-(5-phospho-beta-D-ribosyl)imidazole-4-carboxamide
- HisF, Imidazole glycerol-phosphate, synthase subunit (COG0107; EC 4.3.2.10): ED704_RS02860 (WP_122012048.1, 256 aa)
  5-[(5-phospho-1-deoxy-D-ribulos-1-ylimino)methylamino]-1-(5-phospho-beta-D-ribosyl)imidazole-4-carboxamide + L-glutamine = D-erythro-1-(imidazol-4-yl)glycerol 3-phosphate + 5-amino-1-(5-phospho-beta-D-ribosyl)imidazole-4-carboxamide + L-glutamate + H(+)
- HisH, Imidazole glycerol-phosphate synthase, glutamine amidotransferase subunit (COG0118; EC 4.3.2.10): ED704_RS02855 (WP_122012047.1, 202 aa)
  5-[(5-phospho-1-deoxy-D-ribulos-1-ylimino)methylamino]-1-(5-phospho-beta-D-ribosyl)imidazole-4-carboxamide + L-glutamine = D-erythro-1-(imidazol-4-yl)glycerol 3-phosphate + 5-amino-1-(5-phospho-beta-D-ribosyl)imidazole-4-carboxamide + L-glutamate + H(+)
- HisB2, Imidazole glycerol-phosphate dehydratase (COG0131; EC 4.2.1.19): ED704_RS10340 (WP_122013329.1, 194 aa)
  D-erythro-1-(imidazol-4-yl)glycerol 3-phosphate = 3-(imidazol-4-yl)-2-oxopropyl phosphate + H2O
- HIS2, Histidinol phosphatase, PHP family (COG1387; EC 3.1.3.15): ED704_RS03415 (WP_162990692.1, 262 aa), ED704_RS05275 (WP_122012467.1, 251 aa), ED704_RS08260 (WP_162990850.1, 247 aa)
  L-histidinol phosphate + H2O = L-histidinol + phosphate
- HisD, Histidinol dehydrogenase (COG0141; EC 1.1.1.23): ED704_RS10335 (WP_122013328.1, 437 aa)
  L-histidinol + 2 NAD(+) + H2O = L-histidine + 2 NADH + 3 H(+)
Not found in this genome: HisB1/GmhB (COG0241)
